MapMan bin: External stimuli response > carbon dioxide > sensing and signalling > bicarbonate signal transducer (RHC1)
Species: Allium sativum
Database: MapMan bin assignment (PLAZA 5.0)
Identifier: 26.2.1.1
Parent bin: External stimuli response > carbon dioxide > sensing and signalling

Genes assigned to this bin (4):
- Asa2G06789
- Asa6G00608
- Asa6G00609
- Asa6G05285
